MapMan bin: Protein modification > phosphorylation > protein dual-specifity phosphatase families
Species: Quercus lobata
Database: MapMan bin assignment (PLAZA 5.0)
Identifier: 18.4.27
Parent bin: Protein modification > phosphorylation
Child terms with annotated genes: Protein modification > phosphorylation > protein dual-specifity phosphatase families > MAP-kinase phosphatase (6)

Protein modification > phosphorylation > protein dual-specifity phosphatase families > MAP-kinase phosphatase (6):
- IBR5 (indole-3-butyric acid response 5)
- LOC115964194 (dual specificity protein phosphatase family protein)
- QL06p004131
- QL07p011359
- QL08p058018
- QL03p056871
